Organism: Thalassovita gelatinovora NEB572, genome GCF_012295595.1 (Alphaproteobacteria); 18 of 23 orthologous groups of one pathway present.

- AroG1, 3-deoxy-D-arabino-heptulosonate 7-phosphate (DAHP) synthase (COG0722; EC 2.5.1.54): HFZ77_RS15430 (WP_058260850.1, 354 aa)
- AroG2, 3-deoxy-D-arabino-heptulosonate 7-phosphate (DAHP) synthase (COG3200; EC 2.5.1.54): HFZ77_RS02690 (WP_058261120.1, 455 aa)
- AroB, 3-dehydroquinate synthetase (COG0337; EC 4.2.3.4): HFZ77_RS02305 (WP_058261052.1, 370 aa)
- AroQ, 3-dehydroquinate dehydratase (COG0757; EC 4.2.1.10): HFZ77_RS07820 (WP_058261983.1, 146 aa)
- AroE, Shikimate 5-dehydrogenase (COG0169; EC 1.1.1.25): HFZ77_RS11515 (WP_058262334.1, 277 aa)
- AroK, Shikimate kinase (COG0703; EC 2.7.1.71): HFZ77_RS02300 (WP_058261051.1, 181 aa), HFZ77_RS06770 (WP_058262383.1, 305 aa)
- AroA, 5-enolpyruvylshikimate-3-phosphate synthase (COG0128; EC 2.5.1.19): HFZ77_RS15090 (WP_058264142.1, 451 aa)
- AroC, Chorismate synthase (COG0082; EC 4.2.3.5): HFZ77_RS10995 (WP_058261485.1, 368 aa)
- PheA, Chorismate mutase (COG1605; EC 5.4.99.5): HFZ77_RS14640 (WP_058264068.1, 98 aa)
- PheA2, Prephenate dehydratase (COG0077; EC 4.2.1.51): HFZ77_RS14730 (WP_058264083.1, 277 aa)
- TyrA, Prephenate dehydrogenase (COG0287; EC 1.3.1.12): HFZ77_RS13120 (WP_058262045.1, 305 aa)
- TrpE, Anthranilate/para-aminobenzoate synthases component I (COG0147): HFZ77_RS02185 (WP_058261032.1, 503 aa)
- PabA, Anthranilate/para-aminobenzoate synthase component II (glutamine amidotransferase) (COG0512): HFZ77_RS02170 (WP_058261029.1, 193 aa)
- TrpD, Anthranilate phosphoribosyltransferase glycosyltransferase domain (COG0547; EC 2.4.2.18): HFZ77_RS02165 (WP_058261028.1, 340 aa)
- TrpF, Phosphoribosylanthranilate isomerase (COG0135; EC 5.3.1.24): HFZ77_RS15140 (WP_058264150.1, 214 aa)
- TrpC, Indole-3-glycerol phosphate synthase (COG0134; EC 4.1.1.48): HFZ77_RS02155 (WP_058261026.1, 270 aa)
- TrpA, Tryptophan synthase alpha chain (COG0159; EC 4.2.1.20): HFZ77_RS15200 (WP_058264161.1, 263 aa)
- TrpB, Tryptophan synthase beta chain (COG0133; EC 4.2.1.20): HFZ77_RS15145 (WP_058264151.1, 413 aa)
Not found in this genome: AroGA (COG2876), AroD (COG0710), AroK2 (COG1685), AroH (COG4401), TrpB2 (COG1350)

Pathway or system: Aromatic amino acid biosynthesis.
